Organism: Lentilactobacillus senioris DSM 24302 = JCM 17472. Proteins placed by automatic annotation (unreviewed entries).

Sub-pathway: GMP from guanine
Step 1 of 1: hypoxanthine phosphoribosyltransferase (EC 2.4.2.8). Genes: FC56_GL001033 (A0A0R2D3K2)
  IMP + diphosphate = hypoxanthine + 5-phospho-alpha-D-ribose 1-diphosphate [RHEA:17973]
  GMP + diphosphate = guanine + 5-phospho-alpha-D-ribose 1-diphosphate [RHEA:25424]

Pathway: GMP biosynthesis via salvage pathway (purine metabolism) in Lentilactobacillus senioris DSM 24302 = JCM 17472.
